Lelliottia_amnigena_S16_bc16_testmultiplegenomes (TheMEMOLab/SalmonMicrobialGenomeAtlas_SMGA): Ascorbate and aldarate metabolism
Organism: Lelliottia amnigena
5 reactions and 3 genes.

1. galactarate dehydratase, EC 4.2.1.42
   D-Galactarate → 5-Dehydro-4-deoxy-D-glucarate + H2O  (cytosol)
   Genes: Lelliottia_amnigena_S16_bc16__testmultiplegenomes.RAST.CDS.3059

2. 5-dehydro-4-deoxyglucarate aldolase, EC 4.1.2.20
   5-Dehydro-4-deoxy-D-glucarate → 2-Hydroxy-3-oxopropanoate + Pyruvate  (cytosol)
   Genes: Lelliottia_amnigena_S16_bc16__testmultiplegenomes.RAST.CDS.3062

3. 2-dehydro-3-deoxyglucarate aldolase (EC 4.1.2.20)
   2-Hydroxy-3-oxopropanoate + Pyruvate ⇌ 2-Dehydro-3-deoxy-D-glucarate  (cytosol)
   Genes: Lelliottia_amnigena_S16_bc16__testmultiplegenomes.RAST.CDS.3062

4. glucarate dehydratase, EC 4.2.1.40
   D-glucarate(2-) → 5-Dehydro-4-deoxy-D-glucarate + H2O  (cytosol)
   Genes: Lelliottia_amnigena_S16_bc16__testmultiplegenomes.RAST.CDS.3422

5. D-glucarate hydro-lyase
   D-glucarate(2-) → 2-Dehydro-3-deoxy-D-glucarate + H2O  (cytosol)
   Genes: Lelliottia_amnigena_S16_bc16__testmultiplegenomes.RAST.CDS.3422

Genes: Lelliottia_amnigena_S16_bc16__testmultiplegenomes.RAST.CDS.3062, Lelliottia_amnigena_S16_bc16__testmultiplegenomes.RAST.CDS.3059, Lelliottia_amnigena_S16_bc16__testmultiplegenomes.RAST.CDS.3422